Pyrimidine metabolism in Hymenobacter mucosus DSM 28041
Subsystem of EMBL GEMs Hymenobacter mucosus DSM 28041, a genome-scale metabolic model of Hymenobacter mucosus DSM 28041. It holds 3 reactions and 2 genes.
The model file names no subsystems; reactions are grouped by the subsystem or pathway that their identifiers have in BiGG, VMH, KEGG or MetaCyc, so a group may be only a fragment of its pathway.

reaction | equation | compartment | EC | gene rule | PMID
DCTP deaminase | CTP + H+ + H2O => Ammonium + UTP | cytosol | 3.5.4.13 | WP_045686910.1 | -
ITP:cytidine 5'-phosphotransferase | Cytidine + ITP => CMP + H+ + IDP | cytosol | 2.7.1.48 | WP_089332143.1 | -
Uridine kinase (ITP:Uridine) | ITP + Uridine => H+ + IDP + UMP | cytosol | 2.7.1.48 | WP_089332143.1 | -

Genes: WP_045686910.1, WP_089332143.1